# Carotenoid biosynthesis - Pseudomonas benzopyrenica
KEGG pathway pben00906
Organism: Pseudomonas benzopyrenica (Prokaryotes > Bacteria > other Gammaproteobacteria > Pseudomonas)
The steps and any description are KEGG's general ones. This genome's genes are matched to them by orthology.
Only part of this genome's gene assignments is listed here.
Class: Metabolism > Metabolism of terpenoids and polyketides

Zeaxanthin biosynthesis, lycopene => beta-carotene => zeaxanthin (module M01045, complete in this genome)
Step 1: Lycopene <=> gamma-Carotene (R05341, EC 5.5.1.19). Catalysed by lycopene beta-cyclase: crtY (V6W80_08125).
Step 2: gamma-Carotene <=> beta-Carotene (R03824, EC 5.5.1.19). Catalysed by lycopene beta-cyclase: crtY.
Step 3: beta-Carotene => beta-Cryptoxanthin. Reaction R07558.
Step 4: beta-Cryptoxanthin => Zeaxanthin. Reaction R07559.

Further reactions
* 15-cis-Phytoene => all-trans-Phytofluene. 15-cis-Phytoene + Acceptor <=> all-trans-Phytofluene + Reduced acceptor (R09692, EC 1.3.99.28, 1.3.99.29, 1.3.99.31). Catalysed by phytoene desaturase: V6W80_08120.
* all-trans-Phytofluene => all-trans-zeta-Carotene. all-trans-Phytofluene + Acceptor <=> all-trans-zeta-Carotene + Reduced acceptor (R04787, EC 1.3.99.28, 1.3.99.29, 1.3.99.31). Catalysed by phytoene desaturase: V6W80_08120.
* all-trans-zeta-Carotene => all-trans-Neurosporene. all-trans-zeta-Carotene + Reduced acceptor + Oxygen <=> all-trans-Neurosporene + 2 H2O + Acceptor (R04798, EC 1.3.99.26, 1.3.99.28, 1.3.99.31). Catalysed by phytoene desaturase: V6W80_08120.
* all-trans-Neurosporene => Lycopene. all-trans-Neurosporene + Reduced acceptor + Oxygen <=> Lycopene + Acceptor + 2 H2O (R04800, EC 1.3.99.26, 1.3.99.31). Catalysed by phytoene desaturase: V6W80_08120.
* delta-Carotene <=> alpha-Carotene (R06962, EC 5.5.1.19). Catalysed by lycopene beta-cyclase: crtY.
* all-trans-Neurosporene <=> beta-Zeacarotene (R04801, EC 5.5.1.19). Catalysed by lycopene beta-cyclase: crtY.
* beta-Zeacarotene <=> 7,8-Dihydro-beta-carotene (R07856, EC 5.5.1.19). Catalysed by lycopene beta-cyclase: crtY.

Modules complete in this genome
* Zeaxanthin biosynthesis, lycopene => beta-carotene => zeaxanthin (M01045)
